Organism: Durio zibethinus
Source: MapMan bin assignment (PLAZA 5.0)

5'-nucleotidase (1):
Duzib114G0050

Cytidine deaminase (2):
Duzib168G0375, Duzib187G1696

Dihydropyrimidine dehydrogenase (2):
Duzib084G0411, Duzib068G1477

Dihydopyrimidine aminohydrolase (1):
Duzib168G2208

Beta-ureidopropionase (1):
Duzib248G0634

Alanine aminotransferase (4):
Duzib147G1414, Duzib151G0528, Duzib151G0898, Duzib212G0427

Pseudouridine catabolic pathway (1):
Duzib248G0238

MapMan bin: Nucleotide metabolism > pyrimidines > catabolism
Identifier: 6.2.4
Parent bin: Nucleotide metabolism > pyrimidines
Child terms with annotated genes: Nucleotide metabolism > pyrimidines > catabolism > 5'-nucleotidase (1); Nucleotide metabolism > pyrimidines > catabolism > cytidine deaminase (2); Nucleotide metabolism > pyrimidines > catabolism > dihydropyrimidine dehydrogenase (PYD1) (2); Nucleotide metabolism > pyrimidines > catabolism > dihydopyrimidine aminohydrolase (PYD2) (1); Nucleotide metabolism > pyrimidines > catabolism > beta-ureidopropionase (PYD3) (1); Nucleotide metabolism > pyrimidines > catabolism > alanine aminotransferase (PYD4) (4); Nucleotide metabolism > pyrimidines > catabolism > pseudouridine catabolic pathway (1)
